A KEGG organism pathway
Organism: Spiroplasma culicicola (Prokaryotes > Bacteria > Mycoplasmatota > Spiroplasma)
The steps and any description are KEGG's general ones. This genome's genes are matched to them by orthology.

Reactions:
* Enzyme N6-(dihydrolipoyl)lysine => Enzyme N6-(lipoyl)lysine. Enzyme N6-(dihydrolipoyl)lysine + NAD+ <=> Enzyme N6-(lipoyl)lysine + NADH + H+ (R07618, EC 1.8.1.4). Catalysed by dihydrolipoyl dehydrogenase: pdhD (SCULI_v1c09890).

This pathway is Valine, leucine and isoleucine degradation - Spiroplasma culicicola.
KEGG pathway scq00280
Class: Metabolism > Amino acid metabolism
